Nicotinate and nicotinamide metabolism in unclassified Bacteroidales (metagenomic species pangenome msp_1488)
Subsystem of Gut microbiome atlas model msp_1488, a genome-scale metabolic model of unclassified Bacteroidales (metagenomic species pangenome msp_1488). It holds 12 reactions.
The model file names no subsystems; reactions are grouped by the subsystem or pathway that their identifiers have in BiGG, VMH, KEGG or MetaCyc, so a group may be only a fragment of its pathway.

reaction | equation | compartment | EC | gene rule | PMID
rxn00105: ATP:nicotinamide-nucleotide adenylyltransferase | ATP + Nicotinamide ribonucleotide <=> NAD + PPi | cytosol | 2.7.7.1, 2.7.7.18 | - | -
rxn00338: L-aspartate oxidase | O2 + L-Aspartate => H2O2 + H+ + Iminoaspartate | cytosol | 1.4.3.16 | - | -
rxn02988: quinolinate synthase | Glycerone-phosphate + Iminoaspartate => 2 H2O + Phosphate + H+ + Quinolinate | cytosol | 2.5.1.72 | - | -
rxn02402: Nicotinate-nucleotide:pyrophosphate phosphoribosyltransferase | CO2 + PPi + Nicotinate ribonucleotide <=> 2 H+ + PRPP + Quinolinate | cytosol | 2.4.2.19 | - | -
rxn01669: Nicotinamide-D-ribonucleotide amidohydrolase | H2O + Nicotinamide ribonucleotide => NH3 + Nicotinate ribonucleotide | cytosol | 3.5.1.42 | - | -
rxn02155: ATP:nicotinamide-nucleotide adenylyltransferase | ATP + Nicotinate ribonucleotide <=> PPi + Deamido-NAD | cytosol | 2.7.7.1, 2.7.7.18 | - | -
rxn00190: Deamido-NAD+:L-glutamine amido-ligase (AMP-forming) | H2O + ATP + L-Glutamine + Deamido-NAD => NAD + PPi + AMP + L-Glutamate | cytosol | 6.3.5.1 | - | -
rxn02400: Nicotinate D-ribonucleotide phosphohydrolase | H2O + Nicotinate ribonucleotide => Phosphate + H+ + Nicotinate D-ribonucleoside | cytosol | 3.1.3.5 | - | -
rxn01647: Nicotinate D-ribonucleoside:orthophosphate ribosyltransferase | Phosphate + Nicotinate D-ribonucleoside <=> Niacin + Ribose 1-phosphate | cytosol | 2.4.2.1 | - | -
rxn01646: N-Ribosylnicotinamide:orthophosphate ribosyltransferase | Phosphate + N-Ribosylnicotinamide <=> Nicotinamide + Ribose 1-phosphate | cytosol | 2.4.2.1 | - | -
rxn00938: Nicotinamide amidohydrolase | H2O + Nicotinamide => NH3 + Niacin | cytosol | 3.5.1.19 | - | -
rxn01670: Nicotinamide ribonucleotide phosphohydrolase | H2O + Nicotinamide ribonucleotide => Phosphate + H+ + N-Ribosylnicotinamide | cytosol | 3.1.3.5 | - | -